EMBL GEMs Mycobacterium tusciae DSM 44153: Putative Transporters
Organism: Mycobacterium tusciae DSM 44153
4 reactions.
The model file names no subsystems; reactions are grouped by the subsystem or pathway that their identifiers have in BiGG, VMH, KEGG or MetaCyc, so a group may be only a fragment of its pathway.

- Cyanate [extracellular space] + H+ [extracellular space] -> Cyanate [cytosol] + H+ [cytosol]. Cyanate transport via proton symport, no gene assigned.
- D-Glucarate [extracellular space] + H+ [extracellular space] <-> D-Glucarate [cytosol] + H+ [cytosol]. D-glucarate transport via proton symport, reversible, no gene assigned.
- 3-hydroxycinnamic acid [extracellular space] + H+ [extracellular space] <-> 3-hydroxycinnamic acid [cytosol] + H+ [cytosol]. 3-hydroxycinnamic acid transport via proton symport, reversible, no gene assigned.
- 3-(3-hydroxy-phenyl)propionate [extracellular space] + H+ [extracellular space] <-> 3-(3-hydroxy-phenyl)propionate [cytosol] + H+ [cytosol]. 3-(3-hydroxyphenyl)propionate transport via proton symport, reversible, no gene assigned.